# Propanoate metabolism - Candidatus Fluviicola riflensis
KEGG pathway flu00640
Organism: Candidatus Fluviicola riflensis (Prokaryotes > Bacteria > Bacteroidota > Fluviicola)
The steps and any description are KEGG's general ones. This genome's genes are matched to them by orthology.
Class: Metabolism > Carbohydrate metabolism

## Propanoyl-CoA metabolism, propanoyl-CoA => succinyl-CoA (module M00741, partly present)
1. Propanoyl-CoA => (S)-Methylmalonyl-CoA. ATP + Propanoyl-CoA + HCO3- <=> ADP + Orthophosphate + (S)-Methylmalonyl-CoA (R01859, EC 6.4.1.3). Catalysed by propionyl-CoA carboxylase beta subunit: CHH17_17300.
2. (S)-Methylmalonyl-CoA <=> (R)-Methylmalonyl-CoA. (R)-Methylmalonyl-CoA <=> (S)-Methylmalonyl-CoA (R02765, EC 5.1.99.1). Catalysed by methylmalonyl-CoA/ethylmalonyl-CoA epimerase: mce (CHH17_17590).
3. (R)-Methylmalonyl-CoA <=> Succinyl-CoA (R00833, EC 5.4.99.2). Catalysed by methylmalonyl-CoA mutase: CHH17_16395, CHH17_16400.

## Further reactions
- (Z)-But-2-ene-1,2,3-tricarboxylate <=> (2S,3R)-3-Hydroxybutane-1,2,3-tricarboxylate. (2S,3R)-3-Hydroxybutane-1,2,3-tricarboxylate <=> (Z)-But-2-ene-1,2,3-tricarboxylate + H2O (R04425, EC 4.2.1.99). Catalysed by aconitate hydratase A / 2-methylisocitrate dehydratase: CHH17_15500.
- Propanoyl-CoA <=> Propionyladenylate. Propionyladenylate + CoA <=> AMP + Propanoyl-CoA (R00926, EC 6.2.1.1). Catalysed by acetyl-CoA synthetase: acs (CHH17_16650).
- Propionyladenylate <=> Propanoate. ATP + Propanoate <=> Diphosphate + Propionyladenylate (R01354, EC 6.2.1.1). Catalysed by acetyl-CoA synthetase: acs.
- Thiamin diphosphate + 2-Oxobutanoate => 2-(alpha-Hydroxypropyl)thiamine diphosphate. 2-Oxobutanoate + Thiamin diphosphate <=> 2-(alpha-Hydroxypropyl)thiamine diphosphate + CO2 (R10996, EC 1.2.4.4). Catalysed by 2-oxoisovalerate dehydrogenase E1 component: CHH17_03130, CHH17_11750.
- 2-(alpha-Hydroxypropyl)thiamine diphosphate + Enzyme N6-(lipoyl)lysine <=> Enzyme N6-(S-propyldihydrolipoyl)lysine + Thiamin diphosphate (R10997, EC 1.2.4.4). Catalysed by 2-oxoisovalerate dehydrogenase E1 component: CHH17_03130, CHH17_11750.
- Enzyme N6-(dihydrolipoyl)lysine => Enzyme N6-(lipoyl)lysine. Enzyme N6-(dihydrolipoyl)lysine + NAD+ <=> Enzyme N6-(lipoyl)lysine + NADH + H+ (R07618, EC 1.8.1.4). Catalysed by dihydrolipoyl dehydrogenase: lpdA (CHH17_02600), lpdA (CHH17_05040), CHH17_09695.
- Acetyl-CoA => Malonyl-CoA. ATP + Acetyl-CoA + HCO3- <=> ADP + Orthophosphate + Malonyl-CoA (R00742, EC 6.4.1.2). Catalysed by acetyl-CoA carboxylase, biotin carboxylase subunit: accC (CHH17_16800); acetyl-CoA carboxylase carboxyl transferase subunit alpha: CHH17_13195; acetyl-CoA carboxylase carboxyl transferase subunit beta: CHH17_05735; acetyl-CoA carboxylase biotin carboxyl carrier protein: accB (CHH17_16795).
- Succinate <=> Succinyl-CoA. ATP + Succinate + CoA <=> ADP + Orthophosphate + Succinyl-CoA (R00405, EC 6.2.1.5). Catalysed by succinyl-CoA synthetase alpha subunit: CHH17_07275; succinyl-CoA synthetase beta subunit: CHH17_13020.
- Methylglyoxal => Hydroxyacetone. Methylglyoxal + NADPH + H+ <=> Hydroxyacetone + NADP+ (R02528, EC 1.1.1.-). Catalysed by NADP-dependent alcohol dehydrogenase: CHH17_00495.
